Transport, extracellular in Legionella maceachernii ATCC 35300
Subsystem of EMBL GEMs Legionella maceachernii ATCC 35300, a genome-scale metabolic model of Legionella maceachernii ATCC 35300. It holds 25 reactions and 13 genes.
The model file names no subsystems; reactions are grouped by the subsystem or pathway that their identifiers have in BiGG, VMH, KEGG or MetaCyc, so a group may be only a fragment of its pathway.

reaction | equation | compartment | EC | gene rule | PMID
Acetaldehyde reversible transport | Acetaldehyde [extracellular space] <-> Acetaldehyde [cytosol] | several | - | none (spontaneous) | -
2 oxoglutarate reversible transport via symport | 2-Oxoglutarate [extracellular space] + H+ [extracellular space] <-> 2-Oxoglutarate [cytosol] + H+ [cytosol] | several | - | WP_058453710.1 | -
L arganine reversible transport via proton symport | L-Arginine [extracellular space] + H+ [extracellular space] -> L-Arginine [cytosol] + H+ [cytosol] | several | - | WP_058451416.1 or WP_058453603.1 | -
Aspartate transport via proton symport (2 H) | L-Aspartate [extracellular space] + 2 H+ [extracellular space] -> L-Aspartate [cytosol] + 2 H+ [cytosol] | several | - | WP_078767465.1 | -
Benzoate transport (diffusion) | Benzoate [extracellular space] <-> Benzoate [cytosol] | several | - | none (spontaneous) | -
Choline transport via proton symport | Choline [extracellular space] + H+ [extracellular space] <-> Choline [cytosol] + H+ [cytosol] | several | - | - | -
CO2 transporter via diffusion | CO2 [extracellular space] <-> CO2 [cytosol] | several | - | none (spontaneous) | -
Ethanolamine transport via diffusion  extracellular | Ethanolamine [extracellular space] <-> Ethanolamine [cytosol] | several | - | - | -
Fumarate transport via proton symport (2 H) | Fumarate [extracellular space] + 2 H+ [extracellular space] -> Fumarate [cytosol] + 2 H+ [cytosol] | several | - | WP_078767465.1 | -
H2O transport via diffusion | H2O [extracellular space] <-> H2O [cytosol] | several | - | none (spontaneous) | -
H2St | Hydrogen sulfide [extracellular space] <-> Hydrogen sulfide [cytosol] | several | - | none (spontaneous) | -
Potassium reversible transport  via proton symport | H+ [extracellular space] + Potassium [extracellular space] -> H+ [cytosol] + Potassium [cytosol] | several | - | WP_058451157.1 or WP_058451546.1 or WP_058452046.1 | -
Malate transport via proton symport (2 H) | 2 H+ [extracellular space] + L-Malate [extracellular space] -> 2 H+ [cytosol] + L-Malate [cytosol] | several | - | WP_078767465.1 | -
Sodium proton antiporter  HNA is 11 | Sodium [cytosol] + H+ [extracellular space] -> H+ [cytosol] + Sodium [extracellular space] | several | - | WP_058452538.1 | -
Ammonia reversible transport | Ammonium [extracellular space] <-> Ammonium [cytosol] | several | - | none (spontaneous) | -
NO transport (diffusion) | Nitric oxide [extracellular space] <-> Nitric oxide [cytosol] | several | - | - | -
O2 transport  diffusion | O2 [extracellular space] <-> O2 [cytosol] | several | - | none (spontaneous) | -
Phosphate reversible transport via symport | H+ [extracellular space] + Phosphate [extracellular space] <-> H+ [cytosol] + Phosphate [cytosol] | several | - | WP_058452699.1 or WP_058453601.1 | -
L proline reversible transport via proton symport | H+ [extracellular space] + L-Proline [extracellular space] <-> H+ [cytosol] + L-Proline [cytosol] | several | - | WP_058452874.1 | -
Putrescine/ornithine antiporter | Ornithine [cytosol] + Putrescine [extracellular space] <-> Putrescine [cytosol] + Ornithine [extracellular space] | several | - | WP_058451043.1 | -
Pyridoxine transport via diffusion | Pyridoxine [extracellular space] <-> Pyridoxine [cytosol] | several | - | - | -
Spermidine transport out via proton antiport | Spermidine [cytosol] + H+ [extracellular space] -> H+ [cytosol] + Spermidine [extracellular space] | several | - | WP_078767458.1 | -
Succinate transport via proton symport (2 H) | 2 H+ [extracellular space] + Succinate [extracellular space] -> 2 H+ [cytosol] + Succinate [cytosol] | several | - | WP_078767465.1 | -
Succinate transport via proton symport | H+ [extracellular space] + Succinate [extracellular space] <-> H+ [cytosol] + Succinate [cytosol] | several | - | WP_058453710.1 or WP_078767465.1 | -
Xanthosine transport in via proton symport | H+ [extracellular space] + Xanthosine [extracellular space] <-> H+ [cytosol] + Xanthosine [cytosol] | several | - | - | -